Ligand: IL22
Organism: Pan troglodytes

Receptors in cell-cell communication lists:
1. IL10RB: listed by ConnectomeDB2025; inferred from the human pair; PMID 10875937
2. IL22RA1: listed by ConnectomeDB2025; inferred from the human pair; PMID 11035029
3. IL22RA2: listed by ConnectomeDB2025; inferred from the human pair; PMID 11481447